Starch and sucrose metabolism in Macaca fascicularis
Subsystem of 9541 (GEMsforTrophicLevels), a genome-scale metabolic model of Macaca fascicularis. It holds 38 reactions and 27 genes.

1. HMR_4122, EC 1.1.1.22
   H2O + 2 NAD+ + UDP-glucose → 3 H+ + 2 NADH + UDP-glucuronate  (cytosol)
   Genes: UGDH
   Evidence: PMID 9737970, 9850599

2. HMR_4837, EC 3.2.1.28
   H2O + trehalose → 2 glucose  (extracellular)
   Genes: PGGHG or TREH
   Evidence: PMID 5125320, 8222277, 8773341, 9427547

3. HMR_9727, EC 2.4.1.11
   UDP-glucose → H+ + UDP + glycogen  (cytosol)
   Genes: PPP1R3C or GYS2 or PPP1R3B

4. HMR_8568, EC 3.2.1.1
   H2O + maltodecaose → fructose + maltononaose  (cytosol)
   Genes: LOC102124401 or LOC102123076 or ENSMFAG00000043891

5. Alpha-Amylase (HMR_8570), EC 3.2.1.1
   2 H2O + maltononaose → 2 fructose + maltoheptaose  (cytosol)
   Genes: LOC102124401 or LOC102123076 or ENSMFAG00000043891

6. Alpha-Amylase (HMR_8572), EC 3.2.1.1
   H2O + maltoheptaose → fructose + maltohexaose  (cytosol)
   Genes: LOC102124401 or LOC102123076 or ENSMFAG00000043891

7. Alpha-Amylase (HMR_8574), EC 3.2.1.1
   H2O + maltohexaose → fructose + maltopentaose  (cytosol)
   Genes: LOC102124401 or LOC102123076 or ENSMFAG00000043891

8. Alpha-Amylase (HMR_8576), EC 3.2.1.1
   H2O + maltopentaose → fructose + maltotetraose  (cytosol)
   Genes: LOC102124401 or LOC102123076 or ENSMFAG00000043891

9. Alpha-Amylase (HMR_8578), EC 3.2.1.1
   H2O + maltotetraose → fructose + maltotriose  (cytosol)
   Genes: LOC102124401 or LOC102123076 or ENSMFAG00000043891

10. HMR_8591, EC 3.2.1.20
   H2O + maltotriose → glucose + maltose  (cytosol)
   Genes: ENSMFAG00000000048 or GANC

11. Alpha-Amylase (HMR_8582), EC 3.2.1.1
   H2O + maltose → 2 fructose  (cytosol)
   Genes: LOC102124401 or LOC102123076 or ENSMFAG00000043891

12. HMR_8587, EC 3.2.1.20
   H2O + maltose → 2 glucose  (cytosol)
   Genes: ENSMFAG00000000048 or GANC

13. Alpha-Amylase (HMR_8580), EC 3.2.1.1
   H2O + maltotriose → fructose + maltose  (cytosol)
   Genes: LOC102124401 or LOC102123076 or ENSMFAG00000043891

14. HMR_8569, EC 3.2.1.1
   H2O + maltodecaose → glucose + maltononaose  (extracellular)
   Genes: LOC102124401 or LOC102123076 or ENSMFAG00000043891

15. Alpha-Amylase (HMR_8571), EC 3.2.1.1
   2 H2O + maltononaose → 2 glucose + maltoheptaose  (extracellular)
   Genes: LOC102124401 or LOC102123076 or ENSMFAG00000043891

16. Alpha-Amylase (HMR_8573), EC 3.2.1.1
   H2O + maltoheptaose → glucose + maltohexaose  (extracellular)
   Genes: LOC102124401 or LOC102123076 or ENSMFAG00000043891

17. Alpha-Amylase (HMR_8575), EC 3.2.1.1
   H2O + maltohexaose → glucose + maltopentaose  (extracellular)
   Genes: LOC102124401 or LOC102123076 or ENSMFAG00000043891

18. Alpha-Amylase (HMR_8577), EC 3.2.1.1
   H2O + maltopentaose → glucose + maltotetraose  (extracellular)
   Genes: LOC102124401 or LOC102123076 or ENSMFAG00000043891

19. Alpha-Amylase (HMR_8579), EC 3.2.1.1
   H2O + maltotetraose → glucose + maltotriose  (extracellular)
   Genes: LOC102124401 or LOC102123076 or ENSMFAG00000043891

20. HMR_8581, EC 3.2.1.1
   H2O + maltotriose → glucose + maltose  (extracellular)
   Genes: LOC102124401 or LOC102123076 or ENSMFAG00000043891

21. HMR_3989, EC 3.2.1.20
   H2O + maltose → 2 glucose  (extracellular)
   Genes: ENSMFAG00000000048 or CAPN3 or GANC or GAA
   Evidence: PMID 1885588, 2141837, 3128290, 6362728, 7358666

22. HMR_8592, EC 3.2.1.20
   H2O + maltotriose → glucose + maltose  (lysosome)
   Genes: GAA

23. HMR_8589, EC 3.2.1.20
   H2O + maltose → 2 glucose  (lysosome)
   Genes: GAA

24. HMR_8583, EC 3.2.1.3
   8 H2O + starch structure 1 → 8 glucose + starch structure 2  (extracellular)
   Genes: ENSMFAG00000000048

25. HMR_8584, EC 3.2.1.10
   H2O + starch structure 2 → glucose + maltose  (extracellular)
   Genes: SI

26. Alpha-Amylase, Extracellular (Glygn2 -> Glygn4) (AMY2e), EC 3.2.1.1
   8 H2O + glycogenin G4G7 → 8 glucose + Glycogen, Structure 4 (Glycogenin-1,6-{2[1,4-Glc], [1,4-Glc]})  (extracellular)
   Genes: (SLC7A9 and SLC3A1) or SLC3A2 or LOC102123076

27. Oligo-1, 6-Glucosidase (Glygn4 -> Glygn5), Extracellular (O16G1e), EC 3.2.1.10
   H2O + Glycogen, Structure 4 (Glycogenin-1,6-{2[1,4-Glc], [1,4-Glc]}) → glucose + Glycogen, Structure 5 (Glycogenin-2[1,4-Glc])  (extracellular)
   Genes: SI

28. Alpha, Alpha-Trehalase (TREH), EC 3.2.1.28
   H2O + trehalose → 2 glucose  (cytosol)
   Genes: PGGHG or TREH

29. UDPglucose Pyrophosphohydrolase (r0093), EC 3.6.1.45
   H2O + UDP-glucose → 2 H+ + UMP + glucose-1-phosphate  (extracellular)
   Genes: ENPP1 or ENPP3
   Evidence: PMID 11579996, 11946484, 12429023, 12846830, 1315502, 2822037, 2848456, 3001038, 4403504, 7532398, 7860751, 8001561

30. HMR_5395, EC 2.4.1.186
   glycogenin + 8 UDP-glucose → glycogenin G8 + 8 H+ + 8 UDP  (cytosol)
   Genes: GYG1 or GYG2
   Evidence: PMID 12133002, 4475632, 5810070

31. HMR_5396, EC 2.4.1.11
   glycogenin G8 + 3 UDP-glucose → glycogenin G11 + 3 H+ + 3 UDP  (cytosol)
   Genes: GYS2 or GYG1 or GYG2
   Evidence: PMID 12133002, 4475632, 5810070

32. HMR_5397, EC 2.4.1.18
   glycogenin G11 → glycogenin G4G7  (cytosol)
   Genes: GBE1
   Evidence: PMID 12133002, 4475632, 5810070

33. HMR_5398, EC 2.4.1.1
   glycogenin G4G7 + 3 Pi → 3 glucose-1-phosphate + glycogenin G4G4  (cytosol)
   Genes: PYGL or PYGB or PYGM
   Evidence: PMID 12133002, 4475632, 5810070

34. 3-Phospho-D-Glyceroyl-Phosphate:Alpha-D-Glucose-1-Phosphate 6-Phosphotransferase (HMR_8585), EC 2.7.1.106
   1,3-bisphospho-D-glycerate + glucose-1-phosphate → 3-phospho-D-glycerate + glucose-1,6-bisphosphate  (cytosol)
   Genes: PGM2L1

35. HMR_5399, EC 2.4.1.25
   glycogenin G4G4 → glycogenin G7G1  (cytosol)
   Genes: AGL
   Evidence: PMID 12133002, 4475632, 5810070

36. HMR_5400, EC 3.2.1.33
   glycogenin G7G1 + H2O → glucose + glycogenin G7  (cytosol)
   Genes: AGL
   Evidence: PMID 12133002, 4475632, 5810070

37. HMR_5401, EC 2.4.1.1
   glycogenin G7 + 7 Pi → 7 glucose-1-phosphate + glycogenin  (cytosol)
   Genes: PYGL or PYGB or PYGM
   Evidence: PMID 12133002, 4475632, 5810070

38. Glycogen Debranching Enzyme (GLDBRAN), EC 3.2.1.33
   glycogenin G4G4 + H2O → glucose + glycogenin G7  (cytosol)
   Genes: AGL
   Evidence: PMID 1374391